Organism: Saccharum spontaneum
Source: MapMan bin assignment (PLAZA 5.0)

Genes assigned to this bin (10):
Sspon.05G0018550-1A, Sspon.05G0018550-1P, Sspon.05G0018550-2B, Sspon.05G0018550-3C, Sspon.05G0018550-4D, Sspon.05G0020530-1A, Sspon.05G0020530-1T, Sspon.05G0020530-4D, Sspon.07G0019220-1A, Sspon.07G0019220-2C

MapMan bin: Lipid metabolism > lipid trafficking > endoplasmic reticulum-plastid lipid transfer > long-chain acyl-CoA synthetase (LACS9)
Identifier: 5.8.2.5
Parent bin: Lipid metabolism > lipid trafficking > endoplasmic reticulum-plastid lipid transfer
